Pathway: Integrated stress response (ISR) signaling pathway - Legionella waltersii
KEGG pathway lwa04156
Organism: Legionella waltersii (Prokaryotes > Bacteria > other Gammaproteobacteria > Legionella)
Projected from a reference pathway through KEGG orthologs, so not all of it need apply to this organism.
Class: Cellular Processes > Cell growth and death

Genes
* htpG (SAMEA4504053_1542): molecular chaperone HtpG [K04079]
* SAMEA4504053_1507: tRNA-Met [K14230]
* SAMEA4504053_2600: tRNA-Met [K14230]
* SAMEA4504053_3275: tRNA-Met [K14230]
* dnaK (SAMEA4504053_2272): molecular chaperone DnaK [K04043]
* htpB (SAMEA4504053_1008): molecular chaperone GroEL [K04077; EC 5.6.1.7]
